Organism: Pedobacter soli. Proteins placed by automatic annotation (unreviewed entries).

Sub-pathway: 2-hydroxy-3-oxobutyl phosphate from D-ribulose 5-phosphate
Step 1 of 1: 3,4-dihydroxy-2-butanone-4-phosphate synthase (EC 4.1.99.12); GTP cyclohydrolase II (EC 3.5.4.25). Genes: ribBA (SAMN04488024_112126, A0A1G7AJH2)
  D-ribulose 5-phosphate = (2S)-2-hydroxy-3-oxobutyl phosphate + formate + H(+) [RHEA:18457]
  GTP + 4 H2O = 2,5-diamino-6-hydroxy-4-(5-phosphoribosylamino)-pyrimidine + formate + 2 phosphate + 3 H(+) [RHEA:23704]

Sub-pathway: 5-amino-6-(D-ribitylamino)uracil from GTP
Step 2 of 4: diaminohydroxyphosphoribosylaminopyrimidine deaminase (EC 3.5.4.26); 5-amino-6-(5-phosphoribosylamino)uracil reductase (EC 1.1.1.193). Genes: SAMN04488024_101276 (A0A1G6IWZ4)
  2,5-diamino-6-hydroxy-4-(5-phosphoribosylamino)-pyrimidine + H2O + H(+) = 5-amino-6-(5-phospho-D-ribosylamino)uracil + NH4(+) [RHEA:21868]
  5-amino-6-(5-phospho-D-ribitylamino)uracil + NADP(+) = 5-amino-6-(5-phospho-D-ribosylamino)uracil + NADPH + H(+) [RHEA:17845]

Sub-pathway: riboflavin from 2-hydroxy-3-oxobutyl phosphate and 5-amino-6-(D-ribitylamino)uracil
Step 1 of 2: 6,7-dimethyl-8-ribityllumazine synthase (EC 2.5.1.78). Genes: ribH (SAMN04488024_102381, A0A1G6MLJ0)
  (2S)-2-hydroxy-3-oxobutyl phosphate + 5-amino-6-(D-ribitylamino)uracil = 6,7-dimethyl-8-(1-D-ribityl)lumazine + phosphate + 2 H2O + H(+) [RHEA:26152]

Pathway: riboflavin biosynthesis (cofactor biosynthesis) in Pedobacter soli.
